L-methionine biosynthesis via salvage pathway in Gimesia algae

Class: Amino-acid biosynthesis. Proteins placed by automatic annotation (unreviewed entries).

Sub-pathway: L-methionine from S-methyl-5-thio-alpha-D-ribose 1-phosphate
Step 1 of 6: S-methyl-5-thioribose-1-phosphate isomerase (EC 5.3.1.23). Genes: mtnA (Pan161_25660, A0A517VD35)
  5-(methylsulfanyl)-alpha-D-ribose 1-phosphate = 5-(methylsulfanyl)-D-ribulose 1-phosphate [RHEA:19989]
